One subsystem of EMBL GEMs Streptomyces mobaraensis NBRC 13819 DSM 40847, a genome-scale metabolic model of Streptomyces mobaraensis NBRC 13819 DSM 40847: 33 reactions and 23 genes.
The model file names no subsystems; reactions are grouped by the subsystem or pathway that their identifiers have in BiGG, VMH, KEGG or MetaCyc, so a group may be only a fragment of its pathway.

1. 4 aminobutyrate reversible transport in via proton symport
   4-Aminobutanoate [extracellular space] + H+ [extracellular space] <=> 4-Aminobutanoate [cytosol] + H+ [cytosol]
   Genes: WP_004956297.1

2. Acetaldehyde reversible transport
   Acetaldehyde [extracellular space] <=> Acetaldehyde [cytosol]
   Genes: none (spontaneous)

3. L arganine reversible transport via proton symport
   L-Arginine [extracellular space] + H+ [extracellular space] => L-Arginine [cytosol] + H+ [cytosol]
   Genes: WP_004943729.1

4. ARGtiDF
   L-Arginine [extracellular space] <=> L-Arginine [cytosol]
   Genes: WP_086025256.1

5. Benzoate transport (diffusion)
   Benzoate [extracellular space] <=> Benzoate [cytosol]
   Genes: none (spontaneous)

6. CAATPS
   ATP [cytosol] + 2 Calcium [cytosol] + H2O [cytosol] => ADP [cytosol] + Phosphate [cytosol] + 2 Calcium [extracellular space] + H+ [extracellular space]
   Genes: WP_004940132.1

7. CO2 transporter via diffusion
   CO2 [extracellular space] <=> CO2 [cytosol]
   Genes: none (spontaneous)

8. Deoxyadenosine transport in via proton symport
   Deoxyadenosine [extracellular space] + H+ [extracellular space] => Deoxyadenosine [cytosol] + H+ [cytosol]
   Genes: WP_004944902.1

9. Ethanolamine transport via diffusion  extracellular
   Ethanolamine [extracellular space] <=> Ethanolamine [cytosol]

10. Glyceraldehyde facilitated diffusion
   D-Glyceraldehyde [extracellular space] <=> D-Glyceraldehyde [cytosol]
   Genes: WP_004946258.1

11. Glycerol transport via channel
   Glycerol [cytosol] <=> Glycerol [extracellular space]
   Genes: WP_004946258.1

12. Glycine reversible transport via proton symport
   Glycine [extracellular space] + H+ [extracellular space] <=> Glycine [cytosol] + H+ [cytosol]
   Genes: WP_078588278.1

13. Guanosine transport in via proton symport
   Guanosine [extracellular space] + H+ [extracellular space] => Guanosine [cytosol] + H+ [cytosol]
   Genes: WP_004944902.1

14. Guanine reversible transport via proton symport
   Guanine [extracellular space] + H+ [extracellular space] => Guanine [cytosol] + H+ [cytosol]
   Genes: WP_004945154.1

15. H2O transport via diffusion
   H2O [extracellular space] <=> H2O [cytosol]
   Genes: WP_004944283.1 (can also be spontaneous)

16. H2St
   Hydrogen sulfide [extracellular space] <=> Hydrogen sulfide [cytosol]
   Genes: none (spontaneous)

17. Hypoxanthine reversible transport via proton symport
   H+ [extracellular space] + Hypoxanthine [extracellular space] => H+ [cytosol] + Hypoxanthine [cytosol]
   Genes: WP_004945154.1

18. Potassium reversible transport  via proton symport
   H+ [extracellular space] + Potassium [extracellular space] => H+ [cytosol] + Potassium [cytosol]
   Genes: WP_040888013.1

19. LYStiDF
   L-Lysine [extracellular space] <=> L-Lysine [cytosol]
   Genes: WP_086025256.1

20. D mannose transport in via proton symport
   H+ [extracellular space] + D-Mannose [extracellular space] => H+ [cytosol] + D-Mannose [cytosol]
   Genes: WP_078588263.1

21. Sodium proton antiporter  HNA is 11
   Sodium [cytosol] + H+ [extracellular space] => H+ [cytosol] + Sodium [extracellular space]
   Genes: WP_004937619.1 or WP_004950498.1

22. Ammonia reversible transport
   Ammonium [extracellular space] <=> Ammonium [cytosol]
   Genes: WP_004944892.1 (can also be spontaneous)

23. NO transport (diffusion)
   Nitric oxide [extracellular space] <=> Nitric oxide [cytosol]

24. O2 transport  diffusion
   O2 [extracellular space] <=> O2 [cytosol]
   Genes: none (spontaneous)

25. Phosphate reversible transport via symport
   H+ [extracellular space] + Phosphate [extracellular space] <=> H+ [cytosol] + Phosphate [cytosol]
   Genes: WP_004953608.1

26. Pantothenate reversible transport via proton symport
   H+ [extracellular space] + (R)-Pantothenate [extracellular space] <=> H+ [cytosol] + (R)-Pantothenate [cytosol]
   Genes: WP_004949922.1

27. L proline reversible transport via proton symport
   H+ [extracellular space] + L-Proline [extracellular space] <=> H+ [cytosol] + L-Proline [cytosol]
   Genes: WP_004937553.1 or WP_004948842.1 or WP_004951070.1

28. Spermidine transport out via proton antiport
   Spermidine [cytosol] + H+ [extracellular space] => H+ [cytosol] + Spermidine [extracellular space]
   Genes: WP_004943158.1

29. Succinate transport via proton symport
   H+ [extracellular space] + Succinate [extracellular space] <=> H+ [cytosol] + Succinate [cytosol]
   Genes: WP_004943673.1 or WP_004946491.1

30. Urea transport via facilitate diffusion
   Urea [extracellular space] <=> Urea [cytosol]
   Genes: WP_004946258.1

31. Xanthosine transport in via proton symport
   H+ [extracellular space] + Xanthosine [extracellular space] <=> H+ [cytosol] + Xanthosine [cytosol]
   Genes: WP_004944902.1

32. Ornithine transport via diffusion
   Ornithine [extracellular space] <=> Ornithine [cytosol]
   Genes: WP_086025256.1

33. Putrescine/ornithine antiporter
   Ornithine [cytosol] + Putrescine [extracellular space] <=> Putrescine [cytosol] + Ornithine [extracellular space]
   Genes: WP_004941878.1

Subsystem: Transport, extracellular